357679 targets
Arabidopsis lyrata, PlantRegMap

Method: promoter scan with the factor's binding motif, no further support

Genes with the motif in their promoter (322):
478268, 927592, 497161, 905145, 314711, 483120, 477488, 947841, 485893, 937812, 936204, 926346, 950301, 479818, 913806, 490113, 941131, 483945, 495701, 488248, 478500, 348692, 480329, 939830, 358097,
914753, 478301, 476875, 938186, 940104, 485775, 932548, 941908, 946939, 930656, 495939, 931035, 471741, 949407, 476813, 938863, 926404, 328525, 900091, 894085, 941624, 930701, 341089, 920166, 321431,
923042, 489645, 492590, 487844, 481515, 932315, 343046, 482072, 912837, 941274, 946648, 942835, 942776, 935773, 939446, 907785, 474241, 894337, 351977, 952615, 898237, 947898, 482243, 489007, 949296,
352428, 485224, 934948, 495154, 919589, 917701, 314930, 481966, 939278, 472044, 481582, 486840, 493296, 949560, 475936, 915129, 487402, 932450, 907974, 926998, 479594, 947537, 495151, 486853, 912222,
494971, 950989, 948948, 492036, 478859, 935348, 908653, 925805, 324170, 342127, 489157, 919020, 340259, 931163, 489650, 937316, 493148, 928829, 493700, 474180, 942945, 918157, 480961, 470480, 485503,
946412, 479634, 920472, 359241, 471093, 952212, 890923, 317933, 894483, 951940, 952385, 926419, 482173, 482966, 344590, 321616, 928276, 480266, 916515, 494297, 471993, 497111, 918941, 329423, 472892,
478759, 480427, 472536, 895103, 945048, 939096, 902607, 483112, 352548, 898260, 915620, 313939, 891240, 926418, 487141, 483707, 900077, 942827, 492297, 488531, 897324, 330295, 487108, 470804, 951872,
902183, 476011, 919466, 940980, 896873, 922848, 481708, 906038, 495973, 918053, 476926, 497437, 320730, 473807, 891959, 321593, 905088, 487579, 490695, 494148, 490246, 932867, 938992, 493357, 930973,
925375, 491981, 893320, 495211, 943476, 311450, 472815, 922946, 477206, 475071, 937058, 943447, 921553, 481108, 352947, 486241, 942960, 907121, 486610, 948048, 494150, 312091, 947946, 322471, 900239,
923232, 930925, 324441, 480560, 470432, 472537, 946272, 356522, 487492, 903382, 341756, 488247, 906439, 911640, 488128, 476224, 479597, 945333, 476163, 926484, 899270, 488629, 472661, 484823, 490249,
489848, 951554, 475950, 930932, 489749, 485812, 350885, 311310, 908424, 492076, 944324, 951560, 477399, 905090, 913552, 889845, 907971, 476066, 470621, 489606, 932662, 481721, 330989, 924364, 951671,
482141, 488650, 487827, 933884, 474535, 494218, 483117, 941965, 924423, 916272, 921754, 934916, 492090, 952061, 894829, 355462, 933306, 895753, 949254, 910750, 925999, 472728, 939838, 485131, 473621,
478456, 358820, 472512, 915837, 480602, 318925, 911763, 483244, 938912, 480542, 917291, 472531, 489795, 949037, 484619, 497440, 472226, 929965, 485811, 486463, 489802, 936302
